gluconeogenesis I

Organism: Anacardium occidentale
Source: CashewCyc enzyme list, placed on PMN pathways by enzyme name (computationally predicted pathway/genome database)

Identifier: GLUCONEO-PWY
Pathway class: Gluconeogenesis
Linked pathways: (S)-malate -> acetyl-CoA + H2O + glyoxylate => H+ + (S)-malate + coenzyme A
Evidence in the reference record: experimental

Summary (from the reference record of this pathway):
Gluconeogenesis is the generation of glucose from non-sugar carbon substrates like pyruvate, lactate, glycerol and a variety of amino acids. The conversion of amino acids into sugars occurs through the release of acetyl-CoA during their oxidation (e.g. fatty acid β-oxidation II (peroxisome)), which is then converted into oxaloacetate via the glyoxylate cycle. Pyruvate orthophosphate dikinase (PPDK), which catalyzes the conversion of pyruvate into phosphoenolpyruvate (PEP), is known for its role in C4 photosynthesis but has no established function in C3 plants. In Arabidopsis thaliana, one gene is thought to encode this enzyme. It has been proposed that it might provide a source of PEP to gluconeogenesis although this remains to be ascertained [PMID 16915520]. Although many of the steps in the gluconeogenesis pathways are shared with those of the glycolysis IV (plant cytosol), gluconeogenesis cannot be considered as a reversible occurrence of glycolysis because the three irreversible steps in glycolysis are bypassed in gluconeogenesis. Indeed, this mechanism ensures that both pathways do not function at the same time. One of these bypasses is the conversion step from fructose 1,6-bisphosphate to β-D-fructofuranose 6-phosphate: the glycolytic reaction is irreversibly catalyzed by phosphofructokinase, whereas, in gluconeogenesis, this is performed by a fructose-1.6-bisphosphatase. Further details concerning the regulation of gluconeogenesis/glycolysis can be found in. Note: The existence of this pathway in poplar has been computationally predicted. A preliminary review by a curator, based on various criteria, indicates that the pathway might be relevant in poplar. Nevertheless, the existence of this pathway in poplar has not been experimentally verified. For more information on the pathway please refer to the corresponding PlantCyc pathway linked to this page.

Reactions in order:
1. (S)-malate + NAD+ <=> oxaloacetate + NADH + H+ (EC 1.1.1.37; MALATE-DEH-RXN)
   enzyme: malate dehydrogenase, encoded by Anaoc.0020s0522, Anaoc.0007s0638, Anaoc.0007s1285, Anaoc.0017s0553, Anaoc.0591s0021, Anaoc.0008s0615, Anaoc.0003s1049, Anaoc.0755s0001, Anaoc.0002s2298, Anaoc.0004s1134, Anaoc.0603s0006, Anaoc.0011s0593, Anaoc.0002s2214, Anaoc.0019s0501, Anaoc.0004s0627, Anaoc.0004s0039, Anaoc.0001s1482, Anaoc.0013s0658, Anaoc.0013s0394, Anaoc.0015s0549
2. oxaloacetate + ATP <=> CO2 + phosphoenolpyruvate + ADP (EC 4.1.1.49; PEPCARBOXYKIN-RXN)
   enzyme: phosphoenolpyruvate carboxykinase (ATP), encoded by Anaoc.0017s0569, Anaoc.0001s1472, Anaoc.0001s1464, Anaoc.0688s0005, Anaoc.0005s0403
3. (S)-malate + NAD+ => pyruvate + CO2 + NADH (EC 1.1.1.38; 1.1.1.39-RXN)
   enzyme: malate dehydrogenase, NAD-requiring, encoded by Anaoc.0002s2298
4. (S)-malate + NADP+ => pyruvate + CO2 + NADPH (EC 1.1.1.40; MALIC-NADP-RXN)
   enzyme: malate dehydrogenase, encoded by Anaoc.0020s0522, Anaoc.0007s0638, Anaoc.0007s1285, Anaoc.0017s0553, Anaoc.0591s0021, Anaoc.0008s0615, Anaoc.0003s1049, Anaoc.0755s0001, Anaoc.0002s2298, Anaoc.0004s1134, Anaoc.0603s0006, Anaoc.0011s0593, Anaoc.0002s2214, Anaoc.0019s0501, Anaoc.0004s0627, Anaoc.0004s0039, Anaoc.0001s1482, Anaoc.0013s0658, Anaoc.0013s0394, Anaoc.0015s0549
5. H2O + pyruvate + ATP <=> 2 H+ + phosphate + phosphoenolpyruvate + AMP (EC 2.7.9.2; PEPSYNTH-RXN)
   no enzyme is linked to this step in the database
   follows step 3
6. phosphoenolpyruvate + H2O <=> 2-phospho-D-glycerate (EC 4.2.1.11; 2PGADEHYDRAT-RXN)
   enzyme: enolase, encoded by Anaoc.0005s0996, Anaoc.0005s0995, Anaoc.0020s0347, Anaoc.1210s0002, Anaoc.1210s0003, Anaoc.0014s1206, Anaoc.1346s0002, Anaoc.0018s0357, Anaoc.0001s0701, Anaoc.0010s0825, Anaoc.0015s0687
   follows step 2
7. 2-phospho-D-glycerate <=> 3-phospho-D-glycerate (EC 5.4.2.12; 3PGAREARR-RXN)
   enzyme: 2,3-bisphosphoglycerate-independent phosphoglycerate mutase, encoded by Anaoc.0017s0566, Anaoc.1629s0004, Anaoc.0001s0158, Anaoc.0018s0812
8. 3-phospho-D-glycerate + ATP <=> 3-phospho-D-glyceroyl phosphate + ADP (EC 2.7.2.3; PHOSGLYPHOS-RXN)
   enzyme: phosphoglycerate kinase, encoded by Anaoc.0020s0300, Anaoc.0939s0008, Anaoc.0939s0009, Anaoc.0018s0083, Anaoc.0018s0084, Anaoc.0010s0039, Anaoc.0010s0038
9. H+ + 3-phospho-D-glyceroyl phosphate + NADH <=> D-glyceraldehyde 3-phosphate + phosphate + NAD+ (EC 1.2.1.12; GAPOXNPHOSPHN-RXN)
   enzyme: glyceraldehyde-3-phosphate dehydrogenase, encoded by Anaoc.0014s0855, Anaoc.0010s0029, Anaoc.0014s0709, Anaoc.0014s0856, Anaoc.0012s0956, Anaoc.0003s0293, Anaoc.0002s0773, Anaoc.0006s0449, Anaoc.0006s0594, Anaoc.0018s0071, Anaoc.0004s1703, Anaoc.0674s0003
10. glycerone phosphate <=> D-glyceraldehyde 3-phosphate (EC 5.3.1.1; TRIOSEPISOMERIZATION-RXN)
   enzyme: triose-phosphate isomerase, encoded by Anaoc.0010s0939, Anaoc.0814s0001, Anaoc.0003s1371, Anaoc.0011s0530, Anaoc.0011s0806, Anaoc.0011s0805, Anaoc.1426s0004, Anaoc.0016s1160, Anaoc.0005s1146
   follows step 11
11. glycerone phosphate + D-glyceraldehyde 3-phosphate <=> β-D-fructofuranose 1,6-bisphosphate (EC 4.1.2.13; F16ALDOLASE-RXN)
   enzyme: fructose-bisphosphate aldolase, encoded by Anaoc.0020s0364, Anaoc.0736s0004, Anaoc.0811s0002, Anaoc.0003s1624, Anaoc.0001s2700, Anaoc.0003s2054, Anaoc.0001s1062, Anaoc.0001s0714, Anaoc.0011s0027, Anaoc.0683s0003
   follows step 9
12. β-D-fructofuranose 1,6-bisphosphate + H2O => β-D-fructofuranose 6-phosphate + phosphate (EC 3.1.3.11; F16BDEPHOS-RXN; location: periplasm (sensu Gram-negative Bacteria), cytosol)
   enzyme: fructose-1,6-bisphosphatase, encoded by Anaoc.0020s0095, Anaoc.0808s0006, Anaoc.0009s1094, Anaoc.1457s0001, Anaoc.0012s0227, Anaoc.0003s1749, Anaoc.0001s0083
13. β-D-fructofuranose 6-phosphate <=> α-D-glucose 6-phosphate (EC 5.3.1.9; PGLUCISOM-RXN)
   enzyme: glucose-6-phosphate isomerase, encoded by Anaoc.0009s0718, Anaoc.0012s0521, Anaoc.0009s0382

Genes (88): Anaoc.0020s0522, Anaoc.0007s0638, Anaoc.0007s1285, Anaoc.0017s0553, Anaoc.0591s0021, Anaoc.0008s0615, Anaoc.0003s1049, Anaoc.0755s0001, Anaoc.0002s2298, Anaoc.0004s1134, Anaoc.0603s0006, Anaoc.0011s0593, Anaoc.0002s2214, Anaoc.0019s0501, Anaoc.0004s0627, Anaoc.0004s0039, Anaoc.0001s1482, Anaoc.0013s0658, Anaoc.0013s0394, Anaoc.0015s0549, Anaoc.0017s0569, Anaoc.0001s1472, Anaoc.0001s1464, Anaoc.0688s0005, Anaoc.0005s0403, Anaoc.0005s0996, Anaoc.0005s0995, Anaoc.0020s0347, Anaoc.1210s0002, Anaoc.1210s0003, Anaoc.0014s1206, Anaoc.1346s0002, Anaoc.0018s0357, Anaoc.0001s0701, Anaoc.0010s0825, Anaoc.0015s0687, Anaoc.0017s0566, Anaoc.1629s0004, Anaoc.0001s0158, Anaoc.0018s0812, Anaoc.0020s0300, Anaoc.0939s0008, Anaoc.0939s0009, Anaoc.0018s0083, Anaoc.0018s0084, Anaoc.0010s0039, Anaoc.0010s0038, Anaoc.0014s0855, Anaoc.0010s0029, Anaoc.0014s0709, Anaoc.0014s0856, Anaoc.0012s0956, Anaoc.0003s0293, Anaoc.0002s0773, Anaoc.0006s0449, Anaoc.0006s0594, Anaoc.0018s0071, Anaoc.0004s1703, Anaoc.0674s0003, Anaoc.0010s0939, Anaoc.0814s0001, Anaoc.0003s1371, Anaoc.0011s0530, Anaoc.0011s0806, Anaoc.0011s0805, Anaoc.1426s0004, Anaoc.0016s1160, Anaoc.0005s1146, Anaoc.0020s0364, Anaoc.0736s0004, Anaoc.0811s0002, Anaoc.0003s1624, Anaoc.0001s2700, Anaoc.0003s2054, Anaoc.0001s1062, Anaoc.0001s0714, Anaoc.0011s0027, Anaoc.0683s0003, Anaoc.0020s0095, Anaoc.0808s0006, Anaoc.0009s1094, Anaoc.1457s0001, Anaoc.0012s0227, Anaoc.0003s1749, Anaoc.0001s0083, Anaoc.0009s0718, Anaoc.0012s0521, Anaoc.0009s0382
